Pathway: D-Amino acid metabolism - Rubrobacter radiotolerans
KEGG pathway rrd00470
Organism: Rubrobacter radiotolerans (Prokaryotes > Bacteria > Actinomycetota > Rubrobacter)
Derived from the reference map by orthology, which does not show that the pathway is active here.
Class: Metabolism > Metabolism of other amino acids

[Reactions]
- cis-4-Hydroxy-D-proline => 1-Pyrroline-4-hydroxy-2-carboxylate. cis-4-Hydroxy-D-proline + Oxygen <=> 1-Pyrroline-4-hydroxy-2-carboxylate + Hydrogen peroxide (R04221, EC 1.4.3.3). Catalysed by D-amino-acid oxidase: RradSPS_2517.
- D-Ornithine => 5-Amino-2-oxopentanoic acid. D-Ornithine + H2O + Oxygen <=> 5-Amino-2-oxopentanoic acid + Ammonia + Hydrogen peroxide (R02457, EC 1.4.3.3). Catalysed by D-amino-acid oxidase: RradSPS_2517.
- D-Arginine => 5-Guanidino-2-oxopentanoate. D-Arginine + H2O + Oxygen <=> 5-Guanidino-2-oxopentanoate + Ammonia + Hydrogen peroxide (R02923, EC 1.4.3.3). Catalysed by D-amino-acid oxidase: RradSPS_2517.
- L-Alanine <=> D-Alanine (R00401, EC 5.1.1.1). Catalysed by alanine racemase: RradSPS_0681.
- D-Alanine => D-Alanyl-D-alanine. ATP + 2 D-Alanine <=> ADP + Orthophosphate + D-Alanyl-D-alanine (R01150, EC 6.3.2.4). Catalysed by D-alanine-D-alanine ligase: RradSPS_0294, RradSPS_0478.
- D-Glutamine => D-Glutamate. D-Glutamine + H2O <=> D-Glutamate + Ammonia (R01579, EC 3.5.1.2). Catalysed by glutaminase: RradSPS_0891; phosphoribosylformylglycinamidine synthase subunit PurQ / glutaminase: RradSPS_0909.
- D-Glutamate => UDP-N-acetylmuramoyl-L-alanyl-D-glutamate. ATP + UDP-N-acetylmuramoyl-L-alanine + D-Glutamate <=> ADP + Orthophosphate + UDP-N-acetylmuramoyl-L-alanyl-D-glutamate (R02783, EC 6.3.2.9). Catalysed by UDP-N-acetylmuramoylalanine--D-glutamate ligase: RradSPS_1502.
- L-Glutamate <=> D-Glutamate (R00260, EC 5.1.1.3). Catalysed by glutamate racemase: RradSPS_1554.
- D-Proline => 5-Aminopentanoate. 5-Aminopentanoate <=> D-Proline (R02825, EC 1.21.4.1). Catalysed by D-proline reductase (dithiol) PrdB: RradSPS_1992, RradSPS_2041.
- D-Proline => 1-Pyrroline-2-carboxylate. D-Proline + Oxygen <=> 1-Pyrroline-2-carboxylate + Hydrogen peroxide (R02894, EC 1.4.3.3). Catalysed by D-amino-acid oxidase: RradSPS_2517.
- LL-2,6-Diaminoheptanedioate <=> meso-2,6-Diaminoheptanedioate (R02735, EC 5.1.1.7). Catalysed by diaminopimelate epimerase: RradSPS_2661.
- meso-2,6-Diaminoheptanedioate => L-Lysine. meso-2,6-Diaminoheptanedioate <=> L-Lysine + CO2 (R00451, EC 4.1.1.20). Catalysed by diaminopimelate decarboxylase: RradSPS_2673.
